Organism: Paenibacillus piri. Proteins placed by automatic annotation (unreviewed entries).

Sub-pathway: FMN from riboflavin (ATP route)
Step 1 of 1: riboflavin kinase (EC 2.7.1.26); FAD synthase (EC 2.7.7.2). Genes: E1757_11830 (A0A4R5KR09)
  riboflavin + ATP = FMN + ADP + H(+) [RHEA:14357]
  FMN + ATP + H(+) = FAD + diphosphate [RHEA:17237]

Pathway: FMN biosynthesis (cofactor biosynthesis) in Paenibacillus piri.
